One subsystem of EMBL GEMs Desulfonatronovibrio magnus AHT22, a genome-scale metabolic model of Desulfonatronovibrio magnus AHT22: 20 reactions and 30 genes.
The model file names no subsystems; reactions are grouped by the subsystem or pathway that their identifiers have in BiGG, VMH, KEGG or MetaCyc, so a group may be only a fragment of its pathway.

reaction | equation | compartment | EC | gene rule | PMID
Alcohol dehydrogenase (ethanol, NADP) | Ethanol + NADP+ <=> Acetaldehyde + H+ + NADPH | cytosol | 1.1.1.1, 1.1.1.184, 1.1.1.2 | WP_045216775.1 | -
Enolase | D-Glycerate 2-phosphate <=> H2O + Phosphoenolpyruvate | cytosol | 4.2.1.11 | WP_045212177.1 | -
Pyruvate kinase | ADP + H+ + Phosphoenolpyruvate => ATP + Pyruvate | cytosol | 2.7.1.40 | WP_045212242.1 or WP_045215166.1 or WP_045216849.1 | -
L-lactate dehydrogenase | L-Lactate + NAD+ <=> H+ + NADH + Pyruvate | cytosol | 1.1.1.27 | WP_045217140.1 | -
Phosphoenolpyruvate synthase | ATP + H2O + Pyruvate => AMP + 2 H+ + Phosphoenolpyruvate + Phosphate | cytosol | 2.7.9.2 | WP_045211199.1 or WP_045216905.1 or WP_045217141.1 | -
Hexokinase (D-glucose:ATP) | ATP + D-Glucose => ADP + D-Glucose 6-phosphate + H+ | cytosol | 2.7.1.2 | WP_052507522.1 | -
Glucose-6-phosphate isomerase | D-Glucose 6-phosphate <=> D-Fructose 6-phosphate | cytosol | 5.3.1.9 | WP_045211701.1 | -
Phosphofructokinase | ATP + D-Fructose 6-phosphate => ADP + D-Fructose 1,6-bisphosphate + H+ | cytosol | 2.7.1.11 | WP_045212243.1 | -
Fructose-bisphosphate aldolase | D-Fructose 1,6-bisphosphate <=> Dihydroxyacetone phosphate + Glyceraldehyde 3-phosphate | cytosol | 4.1.2.13 | WP_045214966.1 or WP_045215656.1 or WP_045216054.1 | -
Triose-phosphate isomerase | Dihydroxyacetone phosphate <=> Glyceraldehyde 3-phosphate | cytosol | 5.3.1.1 | WP_045214803.1 | -
Glyceraldehyde-3-phosphate dehydrogenase | Glyceraldehyde 3-phosphate + NAD+ + Phosphate <=> 3-Phospho-D-glyceroyl phosphate + H+ + NADH | cytosol | 1.2.1.59 | WP_045212526.1 | -
Glyceraldehyde-3-phosphate dehydrogenase (NAD(P)+) (phosphorylating) | 3-Phospho-D-glyceroyl phosphate + H+ + NADPH => Glyceraldehyde 3-phosphate + NADP+ + Phosphate | cytosol | 1.2.1.59 | WP_045212526.1 | -
Phosphoglycerate kinase | 3-Phospho-D-glycerate + ATP <=> 3-Phospho-D-glyceroyl phosphate + ADP | cytosol | 2.7.2.3 | WP_045214803.1 or WP_045214804.1 | -
Fructose-bisphosphatase | D-Fructose 1,6-bisphosphate + H2O => D-Fructose 6-phosphate + Phosphate | cytosol | 3.1.3.11 | WP_045213581.1 or WP_045215715.1 | -
Phosphoglycerate mutase | D-Glycerate 2-phosphate <=> 3-Phospho-D-glycerate | cytosol | 5.4.2.12 | WP_045211104.1 or WP_045212846.1 or WP_045213018.1 or WP_045217165.1 | -
1,4-alpha-glucan branching enzyme (glycogen -> bglycogen) | Glycogen => Branching glycogen | cytosol | 2.4.1.18 | WP_045211997.1 | -
Glycogen debranching enzyme (bglycogen -> glycogen) | Branching glycogen => Glycogen | cytosol | 2.4.1.18 | WP_045217094.1 | -
Glycogen phosphorylase | Glycogen + Phosphate => D-Glucose 1-phosphate | cytosol | - | WP_045211997.1 or WP_045216637.1 | -
Glucose-1-phosphate adenylyltransferase | ATP + D-Glucose 1-phosphate + H+ => ADPglucose + Diphosphate | cytosol | 2.7.7.27 | WP_045212400.1 | -
Glycogen synthase (ADPGlc) | ADPglucose => ADP + Glycogen + H+ | cytosol | 2.4.1.21 | WP_045216690.1 or WP_045217645.1 | -

Genes: WP_045216775.1, WP_045212177.1, WP_045214966.1, WP_045215656.1, WP_045216054.1, WP_045213581.1, WP_045215715.1, WP_045212526.1, WP_045211997.1, WP_045216637.1, WP_045216690.1, WP_045217645.1, WP_045217094.1, WP_045212400.1, WP_052507522.1, WP_045217140.1, WP_045212243.1, WP_045211701.1, WP_045214803.1, WP_045214804.1, WP_045211104.1, WP_045212846.1, WP_045213018.1, WP_045217165.1, WP_045211199.1, WP_045216905.1, WP_045217141.1, WP_045212242.1, WP_045215166.1, WP_045216849.1

Subsystem: Glycolysis / Gluconeogenesis